Siroheme biosynthesis in Micromonospora siamensis

Class: Porphyrin-containing compound metabolism. Proteins placed by automatic annotation (unreviewed entries).

Sub-pathway: sirohydrochlorin from precorrin-2
Step 1 of 1: precorrin-2 dehydrogenase (EC 1.3.1.76). Genes: GA0074704_5095 (A0A1C5JWK3)
  precorrin-2 + NAD(+) = sirohydrochlorin + NADH + 2 H(+) [RHEA:15613]
